Carbohydrate-active enzymes of one genome, by CAZy family (locus or protein name [GenBank protein]).
Glycoside Hydrolases (GH) in 157 proteins; GlycosylTransferases (GT) in 67 proteins; Polysaccharide Lyases (PL) in 6 proteins; Carbohydrate Esterases (CE) in 14 proteins; Carbohydrate-Binding Modules (CBM) in 23 proteins

GH1 (1): ACI06P_14840 [XKH44331.1]
GH2 (13): ACI06P_15610 [XKH44478.1]; ACI06P_08745 [XKH48414.1]; ACI06P_12900 [XKH49226.1]; ACI06P_18600 [XKH45063.1]; ACI06P_05800 [XKH47846.1]; ACI06P_24210 [XKH46147.1]; ACI06P_10770 [XKH48813.1]; ACI06P_00620 [XKH46856.1]; ACI06P_25800 [XKH46457.1]; ACI06P_19620 [XKH45266.1]; ACI06P_19070 [XKH45157.1]; ACI06P_12495 (fragment) [XKH49147.1]; ACI06P_19470 [XKH45236.1]
GH3 (6): ACI06P_18900 [XKH45123.1]; ACI06P_01145 [XKH46953.1]; ACI06P_23820 [XKH46073.1]; ACI06P_08695 (BglX) [XKH48404.1]; ACI06P_15605 [XKH44477.1]; ACI06P_03655 [XKH47429.1]
GH5 (1): ACI06P_19600 [XKH45262.1]
GH5+CBM13 (1): ACI06P_12870 [XKH49220.1]
GH9 (1): ACI06P_01385 [XKH47001.1]
GH10 (1): ACI06P_12785 [XKH49203.1]
GH10+GH10+CBMnc (1): ACI06P_12865 [XKH49219.1]
GH13 (1): ACI06P_06645 [XKH48015.1]
GH15 (1): ACI06P_14730 [XKH44310.1]
GH16 (1): ACI06P_16395 [XKH44629.1]
GH18 (1): ACI06P_04335 [XKH47560.1]
GH18+CE4+GT2 (1): ACI06P_17515 [XKH44852.1]
GH20 (6): ACI06P_23990 [XKH46107.1]; ACI06P_25885 [XKH46474.1]; ACI06P_26725 [XKH46634.1]; ACI06P_25795 [XKH46456.1]; ACI06P_20710 [XKH45480.1]; ACI06P_24300 [XKH46165.1]
GH23 (1): ACI06P_03205 [XKH47345.1]
GH23+CBM50+CBM50 (1): ACI06P_03580 [XKH47415.1]
GH25 (1): ACI06P_22525 [XKH45831.1]
GH28 (4): ACI06P_02345 (fragment) [XKH47186.1]; ACI06P_02350 [XKH47187.1]; ACI06P_03825 [XKH47459.1]; ACI06P_02340 [XKH47185.1]
GH29 (18): ACI06P_08740 [XKH48413.1]; ACI06P_06230 [XKH47932.1]; ACI06P_04250 [XKH47543.1]; ACI06P_11810 [XKH49016.1]; ACI06P_23955 [XKH46100.1]; ACI06P_19615 [XKH45265.1]; ACI06P_11690 [XKH48993.1]; ACI06P_21480 [XKH45632.1]; ACI06P_12880 [XKH49222.1]; ACI06P_22350 [XKH45797.1]; ACI06P_06505 [XKH47987.1]; ACI06P_25790 [XKH46455.1]; ACI06P_22680 [XKH45860.1]; ACI06P_22685 [XKH45861.1]; ACI06P_18770 [XKH45097.1]; ACI06P_06260 [XKH47938.1]; ACI06P_06615 [XKH48009.1]; ACI06P_23810 [XKH46071.1]
GH29+CBM32 (1): ACI06P_01935 [XKH47106.1]
GH30 (3): ACI06P_13245 [XKH49294.1]; ACI06P_16925 [XKH44734.1]; ACI06P_25615 [XKH46420.1]
GH31 (3): ACI06P_12520 [XKH49152.1]; ACI06P_21165 [XKH45571.1]; ACI06P_09385 [XKH48541.1]
GH31+CBM32 (1): ACI06P_21925 [XKH45720.1]
GH32 (3): ACI06P_06610 [XKH48008.1]; ACI06P_06605 [XKH48007.1]; ACI06P_08575 [XKH48380.1]
GH33 (2): ACI06P_13045 [XKH49254.1]; ACI06P_23815 [XKH46072.1]
GH36 (2): ACI06P_21085 [XKH45555.1]; ACI06P_21105 [XKH45559.1]
GH42 (1): ACI06P_19605 [XKH45263.1]
GH43 (5): ACI06P_12795 [XKH49205.1]; ACI06P_12780 [XKH49202.1]; ACI06P_18595 [XKH45062.1]; ACI06P_12930 [XKH49232.1]; ACI06P_11555 [XKH48966.1]
GH43+CBM6 (1): ACI06P_12805 [XKH49207.1]
GH43+CBM91 (4): ACI06P_18955 [XKH45134.1]; ACI06P_19590 [XKH45260.1]; ACI06P_12500 [XKH49148.1]; ACI06P_12810 [XKH49208.1]
GH43+GH43 (2): ACI06P_12905 [XKH49227.1]; ACI06P_14800 (fragment) [XKH49337.1]
GH51 (2): ACI06P_12940 [XKH49234.1]; ACI06P_12935 [XKH49233.1]
GH59+CBM32 (1): ACI06P_20615 [XKH45461.1]
GH63 (1): ACI06P_03455 [XKH47393.1]
GH65 (1): ACI06P_06655 [XKH48017.1]
GH67 (1): ACI06P_12775 (fragment) [XKH49201.1]
GH73 (1): ACI06P_00010 [XKH46742.1]
GH73+CBM50 (1): ACI06P_00015 [XKH46743.1]
GH76 (3): ACI06P_18645 [XKH45072.1]; ACI06P_05650 [XKH47818.1]; ACI06P_05645 [XKH47817.1]
GH78 (3): ACI06P_05540 [XKH47796.1]; ACI06P_16315 [XKH44613.1]; ACI06P_10905 [XKH48840.1]
GH88 (4): ACI06P_23860 [XKH46081.1]; ACI06P_08760 [XKH48417.1]; ACI06P_24905 [XKH46279.1]; ACI06P_24930 [XKH46284.1]
GH92 (9): ACI06P_23725 [XKH46054.1]; ACI06P_25650 [XKH46427.1]; ACI06P_08280 [XKH48323.1]; ACI06P_08285 [XKH48324.1]; ACI06P_25655 [XKH46428.1]; ACI06P_08290 [XKH48325.1]; ACI06P_25665 [XKH46430.1]; ACI06P_16565 [XKH44662.1]; ACI06P_06545 [XKH47995.1]
GH95 (7): ACI06P_21075 [XKH45553.1]; ACI06P_16615 [XKH44672.1]; ACI06P_21090 [XKH45556.1]; ACI06P_20610 [XKH45460.1]; ACI06P_24935 [XKH46285.1]; ACI06P_08750 [XKH48415.1]; ACI06P_01940 [XKH47107.1]
GH97 (3): ACI06P_19610 [XKH45264.1]; ACI06P_15640 [XKH44484.1]; ACI06P_12925 [XKH49231.1]
GH105 (2): ACI06P_10865 [XKH48832.1]; ACI06P_21170 [XKH45572.1]
GH106 (1): ACI06P_02335 [XKH47184.1]
GH109 (2): ACI06P_24315 [XKH46168.1]; ACI06P_22450 [XKH45816.1]
GH110 (1): ACI06P_06540 [XKH47994.1]
GH116 (2): ACI06P_20390 [XKH45417.1]; ACI06P_10140 [XKH48690.1]
GH117 (1): ACI06P_25420 [XKH46381.1]
GH120 (1): ACI06P_18905 [XKH45124.1]
GH123 (1): ACI06P_09415 [XKH48547.1]
GH125 (1): ACI06P_17640 [XKH44877.1]
GH130 (2): ACI06P_17490 [XKH44847.1]; ACI06P_02190 [XKH49305.1]
GH144 (2): ACI06P_22335 [XKH45795.1]; ACI06P_08700 [XKH48405.1]
GH146 (2): ACI06P_12895 [XKH49225.1]; ACI06P_19380 [XKH45218.1]
GH154 (2): ACI06P_24910 [XKH46280.1]; ACI06P_23855 [XKH46080.1]
GH158+GH16 (1): ACI06P_14895 [XKH44341.1]
GH163 (1): ACI06P_20220 [XKH45383.1]
GH171 (2): ACI06P_01365 [XKH46997.1]; ACI06P_08245 [XKH48316.1]
GH172 (1): ACI06P_21455 [XKH45627.1]
GH177 (2): ACI06P_17920 [XKH44931.1]; ACI06P_16155 [XKH44585.1]
GHnc (1): ACI06P_12720 [XKH49330.1]
GT1 (1): ACI06P_11280 [XKH48913.1]
GT1+GT1 (1): ACI06P_03735 [XKH47443.1]
GT2 (22): ACI06P_06215 [XKH47929.1]; ACI06P_02880 [XKH47286.1]; ACI06P_00950 [XKH46917.1]; ACI06P_12110 [XKH49073.1]; ACI06P_19920 [XKH45324.1]; ACI06P_06240 [XKH47934.1]; ACI06P_24670 [XKH46234.1]; ACI06P_26500 [XKH46591.1]; ACI06P_22245 [XKH45779.1]; ACI06P_09100 [XKH48484.1]; ACI06P_26510 [XKH46593.1]; ACI06P_17855 [XKH49342.1]; ACI06P_26040 [XKH46500.1]; ACI06P_19945 [XKH45329.1]; ACI06P_26685 [XKH46627.1]; ACI06P_00960 [XKH46919.1]; ACI06P_20230 [XKH45385.1]; ACI06P_26485 [XKH46588.1]; ACI06P_19935 [XKH45327.1]; ACI06P_02865 [XKH47283.1]; ACI06P_02895 (fragment) [XKH47289.1]; ACI06P_16360 [XKH44622.1]
GT4 (19): ACI06P_17850 [XKH44919.1]; ACI06P_02890 [XKH47288.1]; ACI06P_02900 [XKH47290.1]; ACI06P_02735 [XKH47258.1]; ACI06P_19905 [XKH45321.1]; ACI06P_26505 [XKH46592.1]; ACI06P_23080 (BshA) [XKH45929.1]; ACI06P_12725 [XKH49192.1]; ACI06P_17495 [XKH44848.1]; ACI06P_17245 (fragment) [XKH44798.1]; ACI06P_02870 [XKH47284.1]; ACI06P_15820 (fragment) [XKH44519.1]; ACI06P_17240 (fragment) [XKH44797.1]; ACI06P_19910 [XKH45322.1]; ACI06P_17255 [XKH44800.1]; ACI06P_26370 [XKH46565.1]; ACI06P_19900 [XKH45320.1]; ACI06P_14140 [XKH44198.1]; ACI06P_12660 [XKH49180.1]
GT5 (2): ACI06P_02440 (fragment) [XKH47205.1]; ACI06P_09395 [XKH48543.1]
GT8 (1): ACI06P_19940 [XKH45328.1]
GT19 (1): ACI06P_18160 (LpxB) [XKH44979.1]
GT20 (1): ACI06P_14725 [XKH44309.1]
GT28 (1): ACI06P_04955 (MurG) [XKH47682.1]
GT30 (1): ACI06P_25435 [XKH46384.1]
GT32 (1): ACI06P_02885 [XKH47287.1]
GT51 (4): ACI06P_18055 [XKH44958.1]; ACI06P_02450 [XKH47207.1]; ACI06P_01575 [XKH47035.1]; ACI06P_23630 (MtgA) [XKH46036.1]
GT71 (1): ACI06P_02130 [XKH47144.1]
GT119 (2): ACI06P_22115 (RodA) [XKH45753.1]; ACI06P_04950 [XKH47681.1]
GT122 (1): ACI06P_26490 [XKH46589.1]
GT129 (1): ACI06P_19915 [XKH45323.1]
GTnc (6): ACI06P_00670 [XKH46865.1]; ACI06P_06760 [XKH48038.1]; ACI06P_23545 [XKH46020.1]; ACI06P_02875 [XKH47285.1]; ACI06P_02905 [XKH47291.1]; ACI06P_02100 [XKH47138.1]
PL6 (1): ACI06P_21145 [XKH45567.1]
PL8 (1): ACI06P_23865 [XKH46082.1]
PL9 (1): ACI06P_16885 [XKH44726.1]
PL21 (1): ACI06P_08805 [XKH48426.1]
PL33 (1): ACI06P_23850 [XKH46079.1]
PL38 (1): ACI06P_08755 [XKH48416.1]
CE4 (2): ACI06P_09120 [XKH48488.1]; ACI06P_11585 [XKH48972.1]
CE6 (1): ACI06P_12875 [XKH49221.1]
CE7 (1): ACI06P_02370 [XKH47191.1]
CE9 (1): ACI06P_01305 (NagA) [XKH46985.1]
CE11 (1): ACI06P_25475 [XKH46392.1]
CE14 (1): ACI06P_12285 (Bshb1) [XKH49107.1]
CE20 (5): ACI06P_10170 [XKH48696.1]; ACI06P_21080 [XKH45554.1]; ACI06P_13025 [XKH49250.1]; ACI06P_12800 [XKH49206.1]; ACI06P_19595 [XKH45261.1]
CEnc (1): ACI06P_09915 [XKH48645.1]
CBM13 (1): ACI06P_20350 [XKH45409.1]
CBM32 (6): ACI06P_25825 [XKH46462.1]; ACI06P_00645 [XKH46861.1]; ACI06P_25815 [XKH46460.1]; ACI06P_15655 [XKH44487.1]; ACI06P_05795 [XKH47845.1]; ACI06P_09880 [XKH48638.1]
CBM48+GH13 (1): ACI06P_09390 (GlgB) [XKH48542.1]
CBM50+CBM50 (1): ACI06P_18105 [XKH44968.1]
CBM96+GH136 (1): ACI06P_22635 [XKH45851.1]
CBMnc (1): ACI06P_16610 [XKH44671.1]

Together, these records describe Sphingobacterium sp. ML3W.